Organism: Homo sapiens
Evidence: text mining, prediction, high-throughput screens or automatic expansion of pathway diagrams; not curated as such by hand

Text-mined or predicted regulation:
Transcription factors without a cited paper, each regulates transcription of [this gene product]: CEBPA, EGR1, ETS1, HNF4A [PAZAR, DoRothEA confidence D]; E2F4 [ARACNe-GTEx, PAZAR, DoRothEA confidence D]; ELF1, NRF1, TAF1 [ENCODE-proximal]; ETV4, JUN, NFKB1 [RegNetwork, TRED, DoRothEA confidence D]; KLF13, ZBTB33 [ReMap, DoRothEA confidence D]

Target: DNAJA3
Identifier: Q96EY1
Protein name: DnaJ homolog subfamily A member 3, mitochondrial